7,8-dihydroneopterin triphosphate biosynthesis in Rhodopseudomonas rhenobacensis

Class: Cofactor biosynthesis. Proteins placed by automatic annotation (unreviewed entries).

Sub-pathway: 7,8-dihydroneopterin triphosphate from GTP
Step 1 of 1: GTP cyclohydrolase I (EC 3.5.4.16). Genes: folE (HNR60_002604, A0A7W7Z583)
  GTP + H2O = 7,8-dihydroneopterin 3'-triphosphate + formate + H(+) [RHEA:17473]
